Chorismate biosynthesis in Blastopirellula marina DSM 3645

Class: Metabolic intermediate biosynthesis. Proteins placed by automatic annotation (unreviewed entries).

Sub-pathway: chorismate from D-erythrose 4-phosphate and phosphoenolpyruvate
Step 1 of 7: 3-deoxy-7-phosphoheptulonate synthase (EC 2.5.1.54). Genes: DSM3645_02021 (A4A0N9)
  D-erythrose 4-phosphate + phosphoenolpyruvate + H2O = 7-phospho-2-dehydro-3-deoxy-D-arabino-heptonate + phosphate [RHEA:14717]
Step 2 of 7: 3-dehydroquinate synthase (EC 4.2.3.4). Genes: aroB (DSM3645_13965, A3ZWV1)
  7-phospho-2-dehydro-3-deoxy-D-arabino-heptonate = 3-dehydroquinate + phosphate [RHEA:21968]
Step 3 of 7: 3-dehydroquinate dehydratase (EC 4.2.1.10); shikimate dehydrogenase (NADP(+)) (EC 1.1.1.25). Genes: aroD (DSM3645_19992, A4A187)
  3-dehydroquinate = 3-dehydroshikimate + H2O [RHEA:21096]
  shikimate + NADP(+) = 3-dehydroshikimate + NADPH + H(+) [RHEA:17737]
Step 5 of 7: shikimate kinase (EC 2.7.1.71). Genes: aroK (DSM3645_19997, A4A188)
  shikimate + ATP = 3-phosphoshikimate + ADP + H(+) [RHEA:13121]
Step 6 of 7: 3-phosphoshikimate 1-carboxyvinyltransferase (EC 2.5.1.19). Genes: aroA (DSM3645_04775, A4A1M9)
  3-phosphoshikimate + phosphoenolpyruvate = 5-O-(1-carboxyvinyl)-3-phosphoshikimate + phosphate [RHEA:21256]
Step 7 of 7: chorismate synthase (EC 4.2.3.5). Genes: aroC (DSM3645_21854, A3ZUC6)
  5-O-(1-carboxyvinyl)-3-phosphoshikimate = chorismate + phosphate [RHEA:21020]
